Vegetative structure development

Organism: Humulus lupulus var. lupulus
Source: Plant Reactome R-HLP-9031670; GO: developmental vegetative growth (GO:0080186)

Inferred computationally, by protein orthology, from the curated rice pathway; names of forms and residue numbers follow that pathway's proteins.

Part of: Growth and developmental processes
Child pathways:
- Root structure development

Genes (sub-pathways included) (51): HUMLU_pri_000008F.g17.t3, HUMLU_pri_000012F.g34.t1, HUMLU_pri_000099F.g29.t6, HUMLU_pri_000168F.g53.t2, HUMLU_pri_000270F.g6.t1, HUMLU_pri_000299F.g16.t1, HUMLU_pri_000347F.g32.t1, HUMLU_pri_000568F.g51.t2, HUMLU_pri_000584F.g20.t1, HUMLU_pri_000601F.g22.t6, HUMLU_pri_000923F.g23.t1, HUMLU_pri_000997F.g2.t1, HUMLU_pri_001036F.g19.t2, HUMLU_pri_001319F.g38.t1, HUMLU_pri_001331F.g15.t1, HUMLU_pri_001354F.g44.t1, HUMLU_pri_001491F.g13.t2, HUMLU_pri_001987F.g33.t1, HUMLU_pri_002077F.g3.t1, HUMLU_pri_002097F.g3.t2, HUMLU_pri_002156F.g25.t1, HUMLU_pri_002165F.g16.t2, HUMLU_pri_002196F.g21.t1, HUMLU_pri_002225F.g10.t1, HUMLU_pri_002230F.g25.t1, HUMLU_pri_002258F.g16.t1, HUMLU_pri_002384F.g7.t2, HUMLU_pri_002462F.g1.t1, HUMLU_pri_002462F.g4.t1, HUMLU_pri_002565F.g2.t1, HUMLU_pri_002662F.g3.t1, HUMLU_pri_002662F.g6.t1, HUMLU_pri_002685F.g10.t1, HUMLU_pri_002831F.g27.t1, HUMLU_pri_002985F.g3.t2, HUMLU_pri_003044F.g4.t1, HUMLU_pri_003113F.g15.t1, HUMLU_pri_003214F.g20.t1, HUMLU_pri_003773F.g14.t2, HUMLU_pri_004739F.g8.t1, HUMLU_pri_004802F.g7.t2, HUMLU_pri_005727F.g1.t1, HUMLU_pri_005773F.g6.t1, HUMLU_pri_006148F.g6.t2, HUMLU_pri_007119F.g10.t2, HUMLU_pri_007302F.g2.t1, HUMLU_pri_007469F.g4.t1, HUMLU_pri_008686F.g3.t1, HUMLU_pri_008841F.g5.t1, HUMLU_pri_008864F.g5.t2, HUMLU_pri_008864F.g6.t1